MapMan bin: Protein translocation > peroxisome > importomer translocation system > receptor monoubiquitination system > ubiquitin ligase component Pex12
Species: Magnolia biondii
Database: MapMan bin assignment (PLAZA 5.0)
Identifier: 23.4.1.3.2
Parent bin: Protein translocation > peroxisome > importomer translocation system > receptor monoubiquitination system

Genes assigned to this bin (1):
- MBI07_g12932_MAGBIO
